One subsystem of Gut microbiome atlas model msp_1662, a genome-scale metabolic model of unclassified Lachnospiraceae (metagenomic species pangenome msp_1662): 9 reactions.
The model file names no subsystems; reactions are grouped by the subsystem or pathway that their identifiers have in BiGG, VMH, KEGG or MetaCyc, so a group may be only a fragment of its pathway.

1. 4-Hydroxy-4-carboxymethyl-2-oxoglutarate pyruvate-lyase, EC 4.1.3.17
   4-Carboxy-4-hydroxy-2-oxoadipate -> Pyruvate + Oxaloacetate  (cytosol)

2. 4-Hydroxy-4-methyl-2-oxoglutarate pyruvate-lyase, EC 4.1.3.17
   2 Pyruvate -> Parapyruvate  (cytosol)

3. 4-hydroxybenzoate,NADH:oxygen oxidoreductase (3-hydroxylating), EC 1.14.13.2, 1.14.13.33
   NADPH + O2 + H+ + 4-Hydroxybenzoate -> H2O + NADP + Protocatechuate  (cytosol)

4. Protocatechuate:oxygen 3,4-oxidoreductase (decyclizing), EC 1.13.11.3
   O2 + Protocatechuate -> 2 H+ + 3-Carboxy-cis,cis-muconate  (cytosol)

5. 2-Carboxy-2,5-dihydro-5-oxofuran-2-acetate lyase (decyclizing), EC 5.5.1.2
   4-Carboxymuconolactone <-> H+ + 3-Carboxy-cis,cis-muconate  (cytosol)

6. (S)-3-Hydroxybutanoyl-CoA:NADP+ oxidoreductase, EC 1.1.1.157
   NADPH + H+ + Acetoacetyl-CoA -> NADP + (S)-3-Hydroxybutyryl-CoA  (cytosol)

7. 4-Carboxymuconolactone carboxy-lyase, EC 4.1.1.44
   H+ + 4-Carboxymuconolactone <-> CO2 + 3-oxoadipate-enol-lactone  (cytosol)

8. 4-Carboxymethylbut-3-en-4-olide enol-lactonohydrolase, EC 3.1.1.24
   H2O + 3-oxoadipate-enol-lactone -> H+ + 3-Oxoadipate  (cytosol)

9. Succinyl-CoA:3-oxoadipate CoA-transferase, EC 2.8.3.6
   Succinyl-CoA + 3-Oxoadipate <-> Succinate + 3-Oxoadipyl-CoA  (cytosol)

Subsystem: Benzoate degradation